Pyrimidine catabolism in Providencia alcalifaciens Dmel2
Subsystem of AGORA2 Providencia alcalifaciens Dmel2, a genome-scale metabolic model of Providencia alcalifaciens Dmel2, version 2.01. It holds 16 reactions and 18 genes.
Reactions are grouped by the subsystem they have in other AGORA2 strains.

1. ATP:2-deoxy-5-hydroxymethylcytidine-5-diphosphate phosphotransferase
   2-Deoxy-5-hydroxymethylcytidine-5-diphosphate + ATP ⇌ 2-Deoxy-5-hydroxymethylcytidine-5-triphosphate + ADP  (cytoplasm)
   Genes: ndk [WP_006658631.1]

2. Cytosine Deaminase, EC 3.5.4.1
   cytosine + H2O + H+ → Ammonium + uracil  (cytoplasm)
   Genes: WP_006663156.1 or OO9_RS16485 or dcd [WP_006660134.1]
   Rhea 20608; KEGG R00974; MetaNetX MNXR96927

3. Pyrimidine-Nucleoside Phosphorylase (Uracil), EC 2.4.2.2, 2.4.2.3
   phosphate + Uridine ⇌ alpha-D-Ribose 1-phosphate + uracil  (cytoplasm)
   Genes: OO9_RS17580 or udp [WP_006658334.1]
   Rhea 24391; KEGG R01876; MetaNetX MNXR103377

4. dCTP aminohydrolase (dUMP-forming)
   dCTP + 2 H2O → dUMP + Ammonium + Diphosphate  (cytoplasm)
   Genes: OO9_RS09305 or cdd [WP_006660142.1]
   MetaNetX MNXR93919

5. 5-Nucleotidase (dUMP), EC 3.1.3.5, 3.1.3.89
   dUMP + H2O → Deoxyuridine + phosphate  (cytoplasm)
   Genes: OO9_RS00670 or OO9_RS03445 or OO9_RS00180
   Rhea 29358; KEGG R02102; MetaNetX MNXR102028

6. Dihydropyrimidinase (5, 6-Dihydrouracil), EC 3.5.2.2
   5,6-dihydrouracil + H2O → N-carbamoyl-beta-alaninate + H+  (cytoplasm)
   Genes: OO9_RS16020
   Rhea 16124; KEGG R02269; MetaNetX MNXR97432

7. Dihydropyrimidinase (Dihydrothymine), EC 3.5.2.2
   5,6-dihydrothymine + H2O → 3-Ureidoisobutyrate + H+  (cytoplasm)
   Genes: OO9_RS16020
   MetaNetX MNXR97433

8. DUTP Diphosphatase, EC 3.6.1.-, 3.6.1.23, 3.6.1.9
   dUTP + H2O → dUMP + H+ + Diphosphate  (cytoplasm)
   Genes: OO9_RS17070 or WP_006660586.1 or WP_006662251.1
   Rhea 10251; KEGG R02100; MetaNetX MNXR97822

9. 5-Methylcytosine aminohydrolase, EC 3.5.4.1
   5-Methylcytosine + H2O + H+ → Ammonium + Thymine  (cytoplasm)
   Genes: OO9_RS16485 or WP_006663156.1 or dcd [WP_006660134.1]
   MetaNetX MNXR83288

10. Thymidine Phosphorylase, EC 2.4.2.2, 2.4.2.4
   phosphate + Thymidine ⇌ 2-Deoxy-D-ribose 1-phosphate + Thymine  (cytoplasm)
   Genes: OO9_RS13720 or WP_006662838.1
   KEGG R01570; MetaNetX MNXR104887

11. 5-Nucleotidase (UMP), EC 3.1.3.5
   H2O + UMP → phosphate + Uridine  (cytoplasm)
   Genes: OO9_RS03445 or OO9_RS00670
   Rhea 29362; KEGG R00963; MetaNetX MNXR102032

12. 5-Nucleotidase (dCMP), EC 3.1.3.5, 3.1.3.89
   dCMP + H2O → Deoxycytidine + phosphate  (cytoplasm)
   Genes: OO9_RS03445 or OO9_RS00670
   Rhea 29366; KEGG R01664; MetaNetX MNXR102033

13. Deoxycytidine Deaminase, EC 3.5.4.5
   Deoxycytidine + H2O + H+ → Deoxyuridine + Ammonium  (cytoplasm)
   Genes: cdd [WP_006660142.1] or OO9_RS09305 or OO9_RS00780
   Rhea 13436; KEGG R02485; MetaNetX MNXR97207

14. 5-Nucleotidase (CMP), EC 3.1.3.5, 3.1.3.91
   CMP + H2O → Cytidine + phosphate  (cytoplasm)
   Genes: OO9_RS00670 or OO9_RS03445
   Rhea 29370; KEGG R00511; MetaNetX MNXR102034

15. Cytidine Deaminase, EC 3.5.4.5
   Cytidine + H2O + H+ → Ammonium + Uridine  (cytoplasm)
   Genes: cdd [WP_006660142.1] or OO9_RS09305 or OO9_RS00780
   Rhea 16072; KEGG R01878; MetaNetX MNXR97039

16. 5-Nucleotidase (dTMP), EC 3.1.3.35, 3.1.3.5, 3.1.3.89
   dTMP + H2O → phosphate + Thymidine  (cytoplasm)
   Genes: OO9_RS03445 or OO9_RS00670
   Rhea 11083; KEGG R01569; MetaNetX MNXR102035